Organism: Orbus hercynius. Proteins placed by automatic annotation (unreviewed entries).

Sub-pathway: pyridoxine 5'-phosphate from D-erythrose 4-phosphate
Step 3 of 5: phosphoserine transaminase (EC 2.6.1.52). Genes: serC (DES39_0329, A0A495RI63)
  O-phospho-L-serine + 2-oxoglutarate = 3-phosphooxypyruvate + L-glutamate [RHEA:14329]
  4-(phosphooxy)-L-threonine + 2-oxoglutarate = (R)-3-hydroxy-2-oxo-4-phosphooxybutanoate + L-glutamate [RHEA:16573]

Pathway: pyridoxine 5'-phosphate biosynthesis (cofactor biosynthesis) in Orbus hercynius.
